Regulon: Solyc02g084860.1 targets
Species: Solanum lycopersicum
Database: PlantRegMap
Method: promoter motif matches that lie in conserved elements or pass the FunTFBS conservation filter

Targets with a functional binding site (FunTFBS) (90):
4CL CAB9 CHRD ERF-D4 FKBP15-2 GH3-4 LOG6 SAR2 Solyc00g007190.2 Solyc01g005640.2 Solyc01g006140.2 Solyc01g087560.2 Solyc01g090230.2 Solyc01g090940.2 Solyc01g094040.2 Solyc01g101250.2 Solyc01g104530.2 Solyc01g105410.2 Solyc01g106280.2 Solyc01g106470.2 Solyc01g108030.2 Solyc01g108620.2 Solyc02g023990.2 Solyc02g067370.2 Solyc02g077480.1
Solyc02g077770.2 Solyc02g080630.2 Solyc02g081340.2 Solyc02g085150.2 Solyc02g089990.1 Solyc02g091660.2 Solyc02g091930.2 Solyc02g093680.2 Solyc03g034080.2 Solyc03g082920.2 Solyc03g111630.2 Solyc03g111640.2 Solyc03g114160.1 Solyc03g114640.2 Solyc03g115940.2 Solyc03g119720.2 Solyc03g121970.1 Solyc04g007660.1 Solyc04g008820.2 Solyc04g011390.1 Solyc04g054890.2 Solyc04g071120.2 Solyc04g077600.2 Solyc04g079990.2 Solyc04g082590.2
Solyc05g007880.2 Solyc05g009420.1 Solyc05g051290.2 Solyc05g056400.2 Solyc06g008510.2 Solyc06g009630.1 Solyc06g052050.2 Solyc06g068690.2 Solyc06g071480.2 Solyc06g074820.2 Solyc07g007960.2 Solyc07g008880.2 Solyc07g049450.2 Solyc07g051960.1 Solyc08g005460.2 Solyc08g021890.2 Solyc08g061230.2 Solyc08g065840.2 Solyc08g068410.1 Solyc08g078160.2 Solyc08g083080.2 Solyc09g005120.2 Solyc09g008110.1 Solyc09g057680.2 Solyc09g065630.2
Solyc09g097910.2 Solyc10g008910.1 Solyc10g050220.1 Solyc10g050960.1 Solyc10g078750.1 Solyc11g011560.1 Solyc11g072840.1 Solyc11g073190.1 Solyc12g038400.1 Solyc12g094580.1 Solyc12g098850.1 Solyc12g099610.1 SSR1 VPE5 XTH16

Targets with a motif in a conserved element (134):
Solyc09g074360.2 Solyc02g086940.2 Solyc09g065540.2 Solyc01g107460.2 Solyc05g014690.1 ERF-C9 Solyc03g118460.1 Solyc06g062710.1 Solyc11g062220.1 Solyc04g077920.2 MLO Solyc02g082700.2 Solyc12g098300.1 Solyc04g011610.1 Solyc01g060050.1 Solyc03g118020.2 Rab1A Solyc11g072850.1 Solyc05g010670.2 Solyc03g112360.1 GH3.2 POR2 Solyc05g007590.2 Solyc03g118670.2 Solyc08g007840.1
Solyc08g074510.1 Solyc02g078380.2 Solyc02g093110.2 Solyc05g014680.1 Solyc04g071990.2 Solyc10g081900.1 Solyc08g081110.2 Solyc01g110150.2 Solyc04g051330.1 Solyc04g007290.2 Solyc02g062760.2 Solyc10g005460.2 Solyc08g068050.2 Solyc00g093000.1 Solyc00g094540.1 Solyc08g006930.2 Solyc02g083040.1 Solyc12g010520.1 Solyc12g006580.1 Solyc04g007500.1 Solyc11g005040.1 Solyc06g082430.1 Solyc10g081040.1 Solyc04g081890.1 Solyc05g052950.2
Solyc05g009150.2 Solyc01g088650.2 Solyc06g073090.2 Solyc04g081570.2 Solyc03g051770.2 Solyc05g054780.1 Solyc08g080940.2 Solyc05g052420.1 Solyc06g072050.2 Solyc06g060930.1 Solyc12g005660.1 Solyc09g014450.2 Solyc03g032130.2 Solyc02g082570.1 Solyc08g008550.2 Solyc01g111020.2 Solyc03g082760.1 Solyc01g079880.2 Solyc03g116750.2 Solyc08g068330.2 Solyc07g007110.2 Solyc03g006410.2 Solyc03g116530.2 Solyc03g119450.2 Solyc01g100380.2
DXS Solyc03g097560.2 Solyc12g098260.1 Solyc05g052630.2 Solyc12g097040.1 Solyc02g065160.1 Solyc04g054190.2 Solyc01g100610.2 Solyc06g084130.2 Solyc06g071720.1 Solyc10g078300.1 Solyc11g005660.1 Solyc09g076050.2 Solyc07g053140.2 Solyc05g007600.1 Solyc00g014850.1 Solyc07g006630.2 Solyc01g111630.2 ACS3 Solyc01g108100.2 Solyc01g109060.2 Solyc05g006050.2 Solyc09g011160.2 Solyc11g012280.1 Solyc11g066310.1
Solyc01g110190.2 Solyc09g090380.1 Dof22 Solyc04g080240.2 Solyc05g053100.2 Solyc00g094530.1 Solyc02g036370.2 Solyc11g010170.1 Solyc02g089250.2 Solyc05g025590.2 Solyc06g062720.1 Solyc05g005310.1 Solyc08g083040.2 Solyc03g111100.1 Solyc07g065780.1 Solyc06g050760.1 Solyc09g015190.1 Solyc09g010370.2 Solyc02g094390.2 Solyc04g081740.2 Solyc02g086300.2 Solyc09g082150.1 Solyc03g117820.1 Solyc03g117680.2 Solyc03g083600.1
Solyc10g055450.1 Solyc01g007100.2 Solyc10g084820.1 Solyc07g042750.2 Solyc04g078150.2 Solyc06g036040.1 Solyc03g112950.2 Solyc11g009090.1 Solyc12g010770.1
